Mouse-GEM: Transport reactions (part 6 of 21)
Organism: Mus musculus
4013 reactions and 532 genes.

reaction | equation | compartment | EC | gene rule | PMID
Transport of Methyl-Histidine by System L Transport (Lat1) | leucine [cytosol] + 3-Methylhistidine [extracellular] ⇌ leucine [extracellular] + 3-Methylhistidine [cytosol] | several | 3.1.1.4 | - | 2506342
transport of chloride and leucine (cytosol to extracellular) | chloride [extracellular] + leucine [extracellular] + 2 Na+ [extracellular] → chloride [cytosol] + leucine [cytosol] + 2 Na+ [cytosol] | several | - | Slc6a14 | -
Transport of 3-O-Methyldopa | 3-O-methyldopa [extracellular] + leucine [cytosol] ⇌ 3-O-methyldopa [cytosol] + leucine [extracellular] | several | - | - | 2095572
Transport of 3-Methoxy-Tyrosine into Mitochondrial | 3-O-methyldopa [cytosol] → 3-O-methyldopa [mitochondria] | several | - | - | -
Leucine Transport by B0At3 | chloride [extracellular] + leucine [extracellular] + Na+ [extracellular] → chloride [cytosol] + leucine [cytosol] + Na+ [cytosol] | several | - | Cltrn and Slc6a18 | -
Transport of L-Threonine by Atb0 Transporter | chloride [extracellular] + 2 Na+ [extracellular] + threonine [extracellular] → chloride [cytosol] + 2 Na+ [cytosol] + threonine [cytosol] | several | - | Slc6a14 | 18195088
transport of threonine and tyrosine (cytosol to extracellular) | Na+ [extracellular] + threonine [cytosol] + tyrosine [extracellular] → Na+ [cytosol] + threonine [extracellular] + tyrosine [cytosol] | several | - | - | 14770309, 14770310
transport of tryptophan and tyrosine (cytosol to extracellular) | tryptophan [cytosol] + tyrosine [extracellular] ⇌ tryptophan [extracellular] + tyrosine [cytosol] | several | - | Slc7a5 | 14770309, 14770310
transport of tryptophan (cytosol to extracellular) | tryptophan [cytosol] ⇌ tryptophan [extracellular] | several | - | (Slc7a8 and Slc3a2) or Slc7a5 or Slc16a10 or Slc36a1 or Slc43a1 or Slc7a7 or Slc43a2 | 12930836, 16288981, 911815, 10049700, 10574970, 11389679, 11557028, 11564694, 12824232, 14574404
transport of tryptophan (cytosol to extracellular) | Na+ [extracellular] + tryptophan [extracellular] → Na+ [cytosol] + tryptophan [cytosol] | several | - | Slc6a19 | -
transport of tryptophan and valine (cytosol to extracellular) | tryptophan [cytosol] + valine [extracellular] ⇌ tryptophan [extracellular] + valine [cytosol] | several | - | Slc7a5 | 14770309, 14770310
transport of tryptophan and tyrosine (cytosol to extracellular) | Na+ [extracellular] + tryptophan [extracellular] + tyrosine [cytosol] → Na+ [cytosol] + tryptophan [cytosol] + tyrosine [extracellular] | several | - | Slc7a5 | 14770309, 14770310
transport of tryptophan and tyrosine (cytosol to extracellular) | Na+ [extracellular] + tryptophan [cytosol] + tyrosine [extracellular] → Na+ [cytosol] + tryptophan [extracellular] + tyrosine [cytosol] | several | - | - | 14770309, 14770310
transport of tryptophan and valine (cytosol to extracellular) | Na+ [extracellular] + tryptophan [extracellular] + valine [cytosol] → Na+ [cytosol] + tryptophan [cytosol] + valine [extracellular] | several | - | Slc7a5 | 14770309, 14770310
transport of tryptophan and valine (cytosol to extracellular) | Na+ [extracellular] + tryptophan [cytosol] + valine [extracellular] → Na+ [cytosol] + tryptophan [extracellular] + valine [cytosol] | several | - | - | 14770309, 14770310
Transport of L-Tryptophan by Atb0 Transporter | chloride [extracellular] + 2 Na+ [extracellular] + tryptophan [extracellular] → chloride [cytosol] + 2 Na+ [cytosol] + tryptophan [cytosol] | several | - | Slc6a14 | 18195088
Transport of 3-Hydroxy-L-Kynurenine | 3-hydroxy-L-kynurenine [extracellular] + tryptophan [cytosol] ⇌ 3-hydroxy-L-kynurenine [cytosol] + tryptophan [extracellular] | several | - | Slc7a5 | -
Tyrptophan Transport by B0At3 | chloride [extracellular] + Na+ [extracellular] + tryptophan [extracellular] → chloride [cytosol] + Na+ [cytosol] + tryptophan [cytosol] | several | - | Cltrn and Slc6a18 | -
transport of tyrosine and valine (cytosol to extracellular) | tyrosine [cytosol] + valine [extracellular] ⇌ tyrosine [extracellular] + valine [cytosol] | several | - | Slc7a5 | 14770309, 14770310
transport of tyrosine and valine (cytosol to extracellular) | Na+ [extracellular] + tyrosine [extracellular] + valine [cytosol] → Na+ [cytosol] + tyrosine [cytosol] + valine [extracellular] | several | - | - | 14770309, 14770310
transport of threonine and valine (cytosol to extracellular) | Na+ [extracellular] + threonine [cytosol] + valine [extracellular] → Na+ [cytosol] + threonine [extracellular] + valine [cytosol] | several | - | - | 14770309, 14770310
transport of methionine and valine (cytosol to extracellular) | methionine [extracellular] + Na+ [extracellular] + valine [cytosol] → methionine [cytosol] + Na+ [cytosol] + valine [extracellular] | several | - | Slc7a5 | 14770309, 14770310
transport of homoserine and valine (cytosol to extracellular) | homoserine [cytosol] + Na+ [extracellular] + valine [extracellular] → homoserine [extracellular] + Na+ [cytosol] + valine [cytosol] | several | - | - | 14770309, 14770310
transport of chloride and valine (cytosol to extracellular) | chloride [extracellular] + 2 Na+ [extracellular] + valine [extracellular] → chloride [cytosol] + 2 Na+ [cytosol] + valine [cytosol] | several | - | Slc6a14 | -
Valine Transport by B0At3 | chloride [extracellular] + Na+ [extracellular] + valine [extracellular] → chloride [cytosol] + Na+ [cytosol] + valine [cytosol] | several | - | Cltrn and Slc6a18 | -
Transport of L-Tyrosine by Atb0 Transporter | chloride [extracellular] + 2 Na+ [extracellular] + tyrosine [extracellular] → chloride [cytosol] + 2 Na+ [cytosol] + tyrosine [cytosol] | several | - | Slc6a14 | 18195088
Tyrosine Transport by B0At3 | chloride [extracellular] + Na+ [extracellular] + tyrosine [extracellular] → chloride [cytosol] + Na+ [cytosol] + tyrosine [cytosol] | several | - | Cltrn and Slc6a18 | -
transport of ornithine and threonine (cytosol to extracellular) | ornithine [extracellular] + threonine [cytosol] → ornithine [cytosol] + threonine [extracellular] | several | - | Slc7a9 and Slc7a6 and Slc3a1 | 14770309, 14770310
transport of citrulline and threonine (cytosol to extracellular) | citrulline [extracellular] + threonine [cytosol] → citrulline [cytosol] + threonine [extracellular] | several | - | Slc7a9 and Slc7a6 and Slc3a1 | 14770309, 14770310
transport of homoserine and ornithine (cytosol to extracellular) | homoserine [cytosol] + ornithine [extracellular] → homoserine [extracellular] + ornithine [cytosol] | several | - | Slc7a9 and Slc7a6 and Slc3a1 | 14770309, 14770310
transport of isoleucine and ornithine (cytosol to extracellular) | isoleucine [cytosol] + ornithine [extracellular] → isoleucine [extracellular] + ornithine [cytosol] | several | - | Slc7a9 and Slc7a6 and Slc3a1 | 14770309, 14770310
transport of chloride and isoleucine (cytosol to extracellular) | chloride [extracellular] + isoleucine [extracellular] + 2 Na+ [extracellular] → chloride [cytosol] + isoleucine [cytosol] + 2 Na+ [cytosol] | several | - | Slc6a14 | -
transport of isoleucine and lysine (cytosol to extracellular) | isoleucine [cytosol] + lysine [extracellular] → isoleucine [extracellular] + lysine [cytosol] | several | - | Slc7a9 and Slc7a6 and Slc3a1 | 14770309, 14770310
Iso-Leucine Transport by B0At3 | chloride [extracellular] + isoleucine [extracellular] + Na+ [extracellular] → chloride [cytosol] + isoleucine [cytosol] + Na+ [cytosol] | several | - | Cltrn and Slc6a18 | -
transport of citrulline and isoleucine (cytosol to extracellular) | citrulline [extracellular] + isoleucine [cytosol] → citrulline [cytosol] + isoleucine [extracellular] | several | - | Slc7a9 and Slc7a6 and Slc3a1 | 14770309, 14770310
transport of lysine (cytosol to peroxisome) | lysine [cytosol] → lysine [peroxisome] | several | - | Pxmp2 | 19352492
transport of lysine (cytosol to nucleus) | lysine [cytosol] ⇌ lysine [nucleus] | several | - | - | -
Transport of Methionine by Y+Lat1 Or Y+Lat2 with Symporter of H | arginine [cytosol] + H+ [extracellular] + methionine [extracellular] → arginine [extracellular] + H+ [cytosol] + methionine [cytosol] | several | - | (Slc7a6 and Slc3a2) or (Slc7a7 and Slc3a2) | 11546643, 18195088
transport of chloride and methionine (cytosol to extracellular) | chloride [extracellular] + methionine [extracellular] + 2 Na+ [extracellular] → chloride [cytosol] + methionine [cytosol] + 2 Na+ [cytosol] | several | - | Slc6a14 | -
Methionine Transport by B0At3 | chloride [extracellular] + methionine [extracellular] + Na+ [extracellular] → chloride [cytosol] + methionine [cytosol] + Na+ [cytosol] | several | - | Cltrn and Slc6a18 | -
transport of ornithine (cytosol to mitochondria) | H+ [cytosol] + ornithine [mitochondria] → H+ [mitochondria] + ornithine [cytosol] | several | - | Slc25a15 or Slc25a2 | 14598172, 8132483
transport of lysine (cytosol to mitochondria) | H+ [cytosol] + lysine [mitochondria] → H+ [mitochondria] + lysine [cytosol] | several | - | Slc25a15 or Slc25a2 | 14598172, 8132483
transport of lysine (cytosol to extracellular) | lysine [extracellular] + Na+ [extracellular] → lysine [cytosol] + Na+ [cytosol] | several | - | Slc22a5 | -
transport of chloride and lysine (cytosol to extracellular) | chloride [extracellular] + lysine [extracellular] + 2 Na+ [extracellular] → chloride [cytosol] + lysine [cytosol] + 2 Na+ [cytosol] | several | - | Slc6a14 | -
transport of citrulline and homoserine (cytosol to extracellular) | citrulline [extracellular] + homoserine [cytosol] → citrulline [cytosol] + homoserine [extracellular] | several | - | Slc7a9 and Slc7a6 and Slc3a1 | 14770309, 14770310
Transport of L-Homoserine, Mitochondrial | homoserine [mitochondria] ⇌ homoserine [cytosol] | several | - | - | -
Diffusion of Putriscine into the Endothelial Cells | putrescine [extracellular] ⇌ putrescine [cytosol] | several | - | - | 9505881, 11564949
transport of putrescine (cytosol to mitochondria) | putrescine [cytosol] ⇌ putrescine [mitochondria] | several | - | - | 1526979
transport of chloride and histidine (cytosol to extracellular) | chloride [extracellular] + histidine [extracellular] + 2 Na+ [extracellular] → chloride [cytosol] + histidine [cytosol] + 2 Na+ [cytosol] | several | - | Slc6a14 | -
Transport of L-Glutamine by Atb0 Transporter | chloride [extracellular] + glutamine [extracellular] + 2 Na+ [extracellular] → chloride [cytosol] + glutamine [cytosol] + 2 Na+ [cytosol] | several | - | Slc6a14 | 18195088
transport of cysteine (cytosol to extracellular) | cysteine [extracellular] + Na+ [extracellular] → cysteine [cytosol] + Na+ [cytosol] | several | - | Slc6a15 or Slc1a5 or Slc1a4 or Slc38a4 or Slc6a19 | 12845534, 10823827, 11452978, 15632147
transport of chloride and cysteine (cytosol to extracellular) | chloride [extracellular] + cysteine [extracellular] + 2 Na+ [extracellular] → chloride [cytosol] + cysteine [cytosol] + 2 Na+ [cytosol] | several | - | Slc6a14 | -
Cysteine Transport by B0At3 | chloride [extracellular] + cysteine [extracellular] + Na+ [extracellular] → chloride [cytosol] + cysteine [cytosol] + Na+ [cytosol] | several | - | Cltrn and Slc6a18 | -
transport of alanine (cytosol to extracellular) | alanine [extracellular] + H+ [extracellular] → alanine [cytosol] + H+ [cytosol] | several | - | Slc36a1 or Slc36a4 or Slc36a3 or Slc36a2 | 12748860
Transport of Hydroxy-Proline | alanine [extracellular] + Na+ [extracellular] + trans-4-hydroxy-L-proline [cytosol] → alanine [cytosol] + Na+ [cytosol] + trans-4-hydroxy-L-proline [extracellular] | several | - | Slc1a4 | 14502423, 17475673
transport of trans-4-hydroxy-L-proline (cytosol to extracellular) | chloride [extracellular] + 2 Na+ [extracellular] + trans-4-hydroxy-L-proline [extracellular] → chloride [cytosol] + 2 Na+ [cytosol] + trans-4-hydroxy-L-proline [cytosol] | several | - | Cltrn and Slc6a20a | 19657969, 15632147, 18195088, 18400692, 19184091
Transport of Trans-4-Hydroxy-L-Proline | trans-4-hydroxy-L-proline [extracellular] ⇌ trans-4-hydroxy-L-proline [mitochondria] | several | - | - | -
transport of alanine and chloride (cytosol to extracellular) | alanine [extracellular] + chloride [extracellular] + 2 Na+ [extracellular] → alanine [cytosol] + chloride [cytosol] + 2 Na+ [cytosol] | several | - | Slc6a14 | -
transport of alanine (cytosol to extracellular) | alanine [extracellular] + H+ [cytosol] + Na+ [extracellular] → alanine [cytosol] + H+ [extracellular] + Na+ [cytosol] | several | - | Slc38a5 | -
Alanine Transport by B0At3 | alanine [extracellular] + chloride [extracellular] + Na+ [extracellular] → alanine [cytosol] + chloride [cytosol] + Na+ [cytosol] | several | - | Cltrn and Slc6a18 | -
transport of chloride (cytosol to extracellular) | chloride [extracellular] → chloride [cytosol] | several | - | Slc26a7 or Slc26a9 | 12811560
transport of chloride (cytosol to extracellular) | chloride [extracellular] + Na+ [extracellular] → chloride [cytosol] + Na+ [cytosol] | several | - | Slc12a3 | -
transport of chloride (cytosol to extracellular) | chloride [extracellular] + HCO3- [cytosol] → chloride [cytosol] + HCO3- [extracellular] | several | - | Slc4a1 or Slc26a4 or Slc26a3 or Slc4a9 or Slc4a3 or Slc4a2 | -
transport of glutathionyl-leukotriene C4 (cytosol to extracellular) | glutathionyl-leukotriene C4 [cytosol] + HCO3- [cytosol] + noradrenaline [extracellular] ⇌ glutathionyl-leukotriene C4 [extracellular] + HCO3- [extracellular] + noradrenaline [cytosol] | several | - | Slco1a1 or Slco1a4 or Slco1a5 or Slco1b2 | 14579113
transport of glutathionyl-leukotriene C4 (cytosol to extracellular) | glutathionyl-leukotriene C4 [cytosol] + HCO3- [cytosol] + serotonin [extracellular] ⇌ glutathionyl-leukotriene C4 [extracellular] + HCO3- [extracellular] + serotonin [cytosol] | several | - | Slco1a1 or Slco1a4 or Slco1a5 or Slco1b2 | 14579113
transport of acetylcholine (cytosol to extracellular) | acetylcholine [extracellular] + glutathionyl-leukotriene C4 [cytosol] + HCO3- [cytosol] ⇌ acetylcholine [cytosol] + glutathionyl-leukotriene C4 [extracellular] + HCO3- [extracellular] | several | - | Slco1a1 or Slco1a4 or Slco1a5 or Slco1b2 | 14579113
transport of acetylcholine (cytosol to extracellular) | acetylcholine [extracellular] + HCO3- [cytosol] + S-glutathionyl-2-4-dinitrobenzene [cytosol] ⇌ acetylcholine [cytosol] + HCO3- [extracellular] + S-glutathionyl-2-4-dinitrobenzene [extracellular] | several | - | Slco1b2 | 14579113
transport of acetylcholine (cytosol to extracellular) | acetylcholine [extracellular] + HCO3- [cytosol] + S-glutathionyl-ethacrynic acid [cytosol] ⇌ acetylcholine [cytosol] + HCO3- [extracellular] + S-glutathionyl-ethacrynic acid [extracellular] | several | - | Slco1a1 or Slco1a4 or Slco1a5 or Slco1b2 | 14579113
transport of acetylcholine and GSH (cytosol to extracellular) | acetylcholine [extracellular] + GSH [cytosol] + HCO3- [cytosol] ⇌ acetylcholine [cytosol] + GSH [extracellular] + HCO3- [extracellular] | several | - | (Slco1a1 or Slco1a4 or Slco1a5) and Slco1b2 | 14579113
transport of acetylcholine (cytosol to extracellular) | acetylcholine [cytosol] ⇌ acetylcholine [extracellular] | several | - | Slc22a2 or Slc22a3 or Slc22a1 | 12883891
transport of acetylcholine (cytosol to extracellular) | 3 acetylcholine [cytosol] + 2 ATP [cytosol] + 2 H2O [cytosol] → 3 acetylcholine [extracellular] + 2 ADP [cytosol] + 2 H+ [cytosol] + 2 Pi [cytosol] | several | - | Slc18a3 | -
transport of acetylcholine (cytosol to nucleus) | acetylcholine [cytosol] ⇌ acetylcholine [nucleus] | several | - | - | -
Resistance-Nodulation-Cell Division (Rnd) Tcdb:2.A.60.1.2 | 20-HETE [extracellular] + GSH [cytosol] + HCO3- [cytosol] ⇌ 20-HETE [cytosol] + GSH [extracellular] + HCO3- [extracellular] | several | - | Slco2a1 | 11076394, 11076396, 14579113
Resistance-Nodulation-Cell Division (Rnd) Tcdb:2.A.60.1.5 | 20-HETE [extracellular] + glutathionyl-leukotriene C4 [cytosol] + HCO3- [cytosol] ⇌ 20-HETE [cytosol] + glutathionyl-leukotriene C4 [extracellular] + HCO3- [extracellular] | several | - | Slco1b2 | 11076396, 14579113
Resistance-Nodulation-Cell Division (Rnd) Tcdb:2.A.60.1.5 | 20-HETE [extracellular] + HCO3- [cytosol] + S-glutathionyl-2-4-dinitrobenzene [cytosol] ⇌ 20-HETE [cytosol] + HCO3- [extracellular] + S-glutathionyl-2-4-dinitrobenzene [extracellular] | several | - | Slco1b2 | 11076396, 14579113
Resistance-Nodulation-Cell Division (Rnd) Tcdb:2.A.60.1.5 | 20-HETE [extracellular] + HCO3- [cytosol] + S-glutathionyl-ethacrynic acid [cytosol] ⇌ 20-HETE [cytosol] + HCO3- [extracellular] + S-glutathionyl-ethacrynic acid [extracellular] | several | - | Slco1b2 | 11076396, 14579113
Organic Anion Transporter 5 Utilized Transport | 20-HETE [extracellular] ⇌ 20-HETE [cytosol] | several | - | Slc22a19 | 11023036, 12739169, 12856180, 12883891, 1554704, 18021224, 4553030, 793184, 8725559, 8781017
Transport of W-Hydroxyl Arachidonic Acid, Active Transport | 20-HETE [cytosol] + ATP [cytosol] + H2O [cytosol] → 20-HETE [extracellular] + ADP [cytosol] + H+ [cytosol] + Pi [cytosol] | several | - | - | 24653705, 9831619, 5555776, 23104810
transport of noradrenaline (cytosol to extracellular) | HCO3- [cytosol] + noradrenaline [extracellular] + S-glutathionyl-2-4-dinitrobenzene [cytosol] ⇌ HCO3- [extracellular] + noradrenaline [cytosol] + S-glutathionyl-2-4-dinitrobenzene [extracellular] | several | - | Slco1a1 or Slco1a4 or Slco1a5 or Slco1b2 | 14579113
transport of noradrenaline (cytosol to extracellular) | HCO3- [cytosol] + noradrenaline [extracellular] + S-glutathionyl-ethacrynic acid [cytosol] ⇌ HCO3- [extracellular] + noradrenaline [cytosol] + S-glutathionyl-ethacrynic acid [extracellular] | several | - | Slco1a1 or Slco1a4 or Slco1a5 or Slco1b2 | 14579113
transport of serotonin (cytosol to extracellular) | HCO3- [cytosol] + serotonin [extracellular] + S-glutathionyl-2-4-dinitrobenzene [cytosol] ⇌ HCO3- [extracellular] + serotonin [cytosol] + S-glutathionyl-2-4-dinitrobenzene [extracellular] | several | - | Slco1a1 or Slco1a4 or Slco1a5 or Slco1b2 | 14579113
transport of serotonin (cytosol to extracellular) | HCO3- [cytosol] + serotonin [extracellular] + S-glutathionyl-ethacrynic acid [cytosol] ⇌ HCO3- [extracellular] + serotonin [cytosol] + S-glutathionyl-ethacrynic acid [extracellular] | several | - | Slco1a1 or Slco1a4 or Slco1a5 or Slco1b2 | 14579113
transport of dopamine and glutathionyl-leukotriene C4 (cytosol to extracellular) | dopamine [extracellular] + glutathionyl-leukotriene C4 [cytosol] + HCO3- [cytosol] ⇌ dopamine [cytosol] + glutathionyl-leukotriene C4 [extracellular] + HCO3- [extracellular] | several | - | Slco1a1 or Slco1a4 or Slco1a5 or Slco1b2 | 14579113
transport of dopamine (cytosol to extracellular) | dopamine [extracellular] + HCO3- [cytosol] + S-glutathionyl-2-4-dinitrobenzene [cytosol] ⇌ dopamine [cytosol] + HCO3- [extracellular] + S-glutathionyl-2-4-dinitrobenzene [extracellular] | several | - | Slco1a1 or Slco1a4 or Slco1a5 or Slco1b2 | 14579113
transport of dopamine (cytosol to extracellular) | dopamine [extracellular] + HCO3- [cytosol] + S-glutathionyl-ethacrynic acid [cytosol] ⇌ dopamine [cytosol] + HCO3- [extracellular] + S-glutathionyl-ethacrynic acid [extracellular] | several | - | Slco1a1 or Slco1a4 or Slco1a5 or Slco1b2 | 14579113
transport of dopamine and GSH (cytosol to extracellular) | dopamine [extracellular] + GSH [cytosol] + HCO3- [cytosol] ⇌ dopamine [cytosol] + GSH [extracellular] + HCO3- [extracellular] | several | - | (Slco1a1 or Slco1a4 or Slco1a5) and Slco1b2 | 14579113
transport of dopamine (cytosol to extracellular) | dopamine [cytosol] ⇌ dopamine [extracellular] | several | - | Slc22a2 or Slc22a3 or Slc29a4 or Slc22a1 | 12883891
transport of dopamine (cytosol to extracellular) | dopamine [extracellular] + 2 Na+ [extracellular] → dopamine [cytosol] + 2 Na+ [cytosol] | several | - | Slc6a2 or Slc6a3 | -
transport of dopamine (cytosol to extracellular) | 2 ATP [cytosol] + 3 dopamine [cytosol] + 2 H2O [cytosol] → 2 ADP [cytosol] + 3 dopamine [extracellular] + 2 H+ [cytosol] + 2 Pi [cytosol] | several | - | Slc18a1 or Slc18a2 | -
transport of dopamine (cytosol to extracellular) | dopamine [extracellular] + Na+ [extracellular] → dopamine [cytosol] + Na+ [cytosol] | several | - | Slc6a3 | -
transport of dopamine (cytosol to mitochondria) | dopamine [cytosol] + H+ [inner mitochondria] → dopamine [mitochondria] + H+ [mitochondria] | several | - | Slc29a4 | -
transport of dopamine (cytosol to Golgi apparatus) | dopamine [cytosol] ⇌ dopamine [Golgi apparatus] | several | - | Slc29a4 | -
Dopa Transport by Ent4 | dopamine [extracellular] + H+ [extracellular] ⇌ dopamine [cytosol] + H+ [cytosol] | several | - | Slc29a4 | -
transport of GSH and histamine (cytosol to extracellular) | GSH [cytosol] + HCO3- [cytosol] + histamine [extracellular] ⇌ GSH [extracellular] + HCO3- [extracellular] + histamine [cytosol] | several | - | (Slco1a1 or Slco1a4 or Slco1a5) and Slco1b2 | 14579113
transport of GSH and lithocholate (cytosol to extracellular) | GSH [cytosol] + HCO3- [cytosol] + lithocholate [extracellular] ⇌ GSH [extracellular] + HCO3- [extracellular] + lithocholate [cytosol] | several | - | (Slco1a1 or Slco1a4 or Slco1a5) and Slco1b2 | 11076394, 11076396, 14579113
transport of GSH and taurolithocholate (cytosol to extracellular) | GSH [cytosol] + HCO3- [cytosol] + taurolithocholate [extracellular] ⇌ GSH [extracellular] + HCO3- [extracellular] + taurolithocholate [cytosol] | several | - | (Slco1a1 or Slco1a4 or Slco1a5) and Slco1b2 | 11076394, 11076396, 14579113
transport of glycolithocholate and GSH (cytosol to extracellular) | glycolithocholate [extracellular] + GSH [cytosol] + HCO3- [cytosol] ⇌ glycolithocholate [cytosol] + GSH [extracellular] + HCO3- [extracellular] | several | - | (Slco1a1 or Slco1a4 or Slco1a5) and Slco1b2 | 11076394, 11076396, 14579113
transport of glutathionyl-leukotriene C4 (cytosol to extracellular) | glutathionyl-leukotriene C4 [cytosol] + glycolithocholate [extracellular] + HCO3- [cytosol] ⇌ glutathionyl-leukotriene C4 [extracellular] + glycolithocholate [cytosol] + HCO3- [extracellular] | several | - | (Slco1a1 or Slco1a4 or Slco1a5) and Slco1b2 | 11076394, 11076396, 14579113
transport of glutathionyl-leukotriene C4 (cytosol to extracellular) | glutathionyl-leukotriene C4 [cytosol] + HCO3- [cytosol] + histamine [extracellular] ⇌ glutathionyl-leukotriene C4 [extracellular] + HCO3- [extracellular] + histamine [cytosol] | several | - | (Slco1a1 or Slco1a4 or Slco1a5) and Slco1b2 | 14579113
transport of glutathionyl-leukotriene C4 (cytosol to extracellular) | glutathionyl-leukotriene C4 [cytosol] + HCO3- [cytosol] + lithocholate [extracellular] ⇌ glutathionyl-leukotriene C4 [extracellular] + HCO3- [extracellular] + lithocholate [cytosol] | several | - | (Slco1a1 or Slco1a4 or Slco1a5) and Slco1b2 | 11076394, 11076396, 14579113
transport of glutathionyl-leukotriene C4 (cytosol to extracellular) | glutathionyl-leukotriene C4 [cytosol] + HCO3- [cytosol] + taurolithocholate [extracellular] ⇌ glutathionyl-leukotriene C4 [extracellular] + HCO3- [extracellular] + taurolithocholate [cytosol] | several | - | (Slco1a1 or Slco1a4 or Slco1a5) and Slco1b2 | 11076394, 11076396, 14579113
transport of glutathionyl-leukotriene C4 (cytosol to extracellular) | glutathionyl-leukotriene C4 [cytosol] + HCO3- [cytosol] + ursodeoxycholate [extracellular] ⇌ glutathionyl-leukotriene C4 [extracellular] + HCO3- [extracellular] + ursodeoxycholate [cytosol] | several | - | (Slco1a1 or Slco1a4 or Slco1a5) and Slco1b2 | 11076394, 11076396, 14579113
transport of glutathionyl-leukotriene C4 (cytosol to extracellular) | glutathionyl-leukotriene C4 [cytosol] + HCO3- [cytosol] + tauroursodeoxycholate [extracellular] ⇌ glutathionyl-leukotriene C4 [extracellular] + HCO3- [extracellular] + tauroursodeoxycholate [cytosol] | several | - | (Slco1a1 or Slco1a4 or Slco1a5) and Slco1b2 | 11076394, 11076396, 14579113
transport of glutathionyl-leukotriene C4 (cytosol to extracellular) | glutathionyl-leukotriene C4 [cytosol] + glycoursodeoxycholate [extracellular] + HCO3- [cytosol] ⇌ glutathionyl-leukotriene C4 [extracellular] + glycoursodeoxycholate [cytosol] + HCO3- [extracellular] | several | - | (Slco1a1 or Slco1a4 or Slco1a5) and Slco1b2 | 11076394, 11076396, 14579113
transport of glutathionyl-leukotriene C4 (cytosol to extracellular) | glutathionyl-leukotriene C4 [cytosol] + HCO3- [cytosol] + sulfoglycolithocholate [extracellular] ⇌ glutathionyl-leukotriene C4 [extracellular] + HCO3- [extracellular] + sulfoglycolithocholate [cytosol] | several | - | (Slco1a1 or Slco1a4 or Slco1a5) and Slco1b2 | 11076394, 11076396, 14579113
transport of glutathionyl-leukotriene C4 (cytosol to extracellular) | glutathionyl-leukotriene C4 [cytosol] + HCO3- [cytosol] + sulfotaurolithocholate [extracellular] ⇌ glutathionyl-leukotriene C4 [extracellular] + HCO3- [extracellular] + sulfotaurolithocholate [cytosol] | several | - | (Slco1a1 or Slco1a4 or Slco1a5) and Slco1b2 | 11076394, 11076396, 14579113
transport of glutathionyl-leukotriene C4 (cytosol to extracellular) | glutathionyl-leukotriene C4 [cytosol] + HCO3- [cytosol] + sulfochenodeoxycholate [extracellular] ⇌ glutathionyl-leukotriene C4 [extracellular] + HCO3- [extracellular] + sulfochenodeoxycholate [cytosol] | several | - | (Slco1a1 or Slco1a4 or Slco1a5) and Slco1b2 | 11076394, 11076396, 14579113
transport of bilirubin (cytosol to extracellular) | bilirubin [extracellular] + glutathionyl-leukotriene C4 [cytosol] + HCO3- [cytosol] ⇌ bilirubin [cytosol] + glutathionyl-leukotriene C4 [extracellular] + HCO3- [extracellular] | several | - | (Slco1a1 or Slco1a4 or Slco1a5) and Slco1b2 | 14579113, 11076396
transport of bilirubin (cytosol to endoplasmic reticulum) | bilirubin [cytosol] ⇌ bilirubin [endoplasmic reticulum] | several | - | - | 12883891, 12856180, 11023036, 1554704, 18021224, 4553030, 793184, 8725559, 8781017, 12739169
transport of bilirubin (cytosol to endoplasmic reticulum) | bilirubin [cytosol] + Na+ [cytosol] ⇌ bilirubin [endoplasmic reticulum] + Na+ [endoplasmic reticulum] | several | - | Cp | 11023036, 1554704, 18021224, 4553030, 8725559
transport of bilirubin and GSH (cytosol to extracellular) | bilirubin [extracellular] + GSH [cytosol] + HCO3- [cytosol] ⇌ bilirubin [cytosol] + GSH [extracellular] + HCO3- [extracellular] | several | - | (Slco1a1 or Slco1a4 or Slco1a5) and Slco1b2 | 11076394, 11076396, 14579113
transport of bilirubin (cytosol to extracellular) | bilirubin [extracellular] + HCO3- [cytosol] + S-glutathionyl-2-4-dinitrobenzene [cytosol] ⇌ bilirubin [cytosol] + HCO3- [extracellular] + S-glutathionyl-2-4-dinitrobenzene [extracellular] | several | - | (Slco1a1 or Slco1a4 or Slco1a5) and Slco1b2 | 14579113, 11076396
transport of bilirubin (cytosol to extracellular) | bilirubin [extracellular] + HCO3- [cytosol] + S-glutathionyl-ethacrynic acid [cytosol] ⇌ bilirubin [cytosol] + HCO3- [extracellular] + S-glutathionyl-ethacrynic acid [extracellular] | several | - | (Slco1a1 or Slco1a4 or Slco1a5) and Slco1b2 | 14579113, 11076396
transport of histamine (cytosol to extracellular) | HCO3- [cytosol] + histamine [extracellular] + S-glutathionyl-2-4-dinitrobenzene [cytosol] ⇌ HCO3- [extracellular] + histamine [cytosol] + S-glutathionyl-2-4-dinitrobenzene [extracellular] | several | - | (Slco1a1 or Slco1a4 or Slco1a5) and Slco1b2 | 14579113
transport of histamine (cytosol to extracellular) | HCO3- [cytosol] + histamine [extracellular] + S-glutathionyl-ethacrynic acid [cytosol] ⇌ HCO3- [extracellular] + histamine [cytosol] + S-glutathionyl-ethacrynic acid [extracellular] | several | - | (Slco1a1 or Slco1a4 or Slco1a5) and Slco1b2 | 14579113
transport of GSH and ursodeoxycholate (cytosol to extracellular) | GSH [cytosol] + HCO3- [cytosol] + ursodeoxycholate [extracellular] ⇌ GSH [extracellular] + HCO3- [extracellular] + ursodeoxycholate [cytosol] | several | - | (Slco1a1 or Slco1a4 or Slco1a5) and Slco1b2 | 11076394, 11076396, 14579113
transport of GSH and tauroursodeoxycholate (cytosol to extracellular) | GSH [cytosol] + HCO3- [cytosol] + tauroursodeoxycholate [extracellular] ⇌ GSH [extracellular] + HCO3- [extracellular] + tauroursodeoxycholate [cytosol] | several | - | (Slco1a1 or Slco1a4 or Slco1a5) and Slco1b2 | 11076394, 11076396, 14579113
transport of glycoursodeoxycholate and GSH (cytosol to extracellular) | glycoursodeoxycholate [extracellular] + GSH [cytosol] + HCO3- [cytosol] ⇌ glycoursodeoxycholate [cytosol] + GSH [extracellular] + HCO3- [extracellular] | several | - | (Slco1a1 or Slco1a4 or Slco1a5) and Slco1b2 | 11076394, 11076396, 14579113
transport of glycoursodeoxycholate (cytosol to extracellular) | glycoursodeoxycholate [extracellular] + HCO3- [cytosol] + S-glutathionyl-2-4-dinitrobenzene [cytosol] ⇌ glycoursodeoxycholate [cytosol] + HCO3- [extracellular] + S-glutathionyl-2-4-dinitrobenzene [extracellular] | several | - | (Slco1a1 or Slco1a4 or Slco1a5) and Slco1b2 | 11076394, 11076396, 14579113
transport of glycoursodeoxycholate (cytosol to extracellular) | glycoursodeoxycholate [extracellular] + HCO3- [cytosol] + S-glutathionyl-ethacrynic acid [cytosol] ⇌ glycoursodeoxycholate [cytosol] + HCO3- [extracellular] + S-glutathionyl-ethacrynic acid [extracellular] | several | - | (Slco1a1 or Slco1a4 or Slco1a5) and Slco1b2 | 11076394, 11076396, 14579113
transport of GSH and sulfoglycolithocholate (cytosol to extracellular) | GSH [cytosol] + HCO3- [cytosol] + sulfoglycolithocholate [extracellular] ⇌ GSH [extracellular] + HCO3- [extracellular] + sulfoglycolithocholate [cytosol] | several | - | (Slco1a1 or Slco1a4 or Slco1a5) and Slco1b2 | 11076394, 11076396, 14579113
transport of GSH and sulfotaurolithocholate (cytosol to extracellular) | GSH [cytosol] + HCO3- [cytosol] + sulfotaurolithocholate [extracellular] ⇌ GSH [extracellular] + HCO3- [extracellular] + sulfotaurolithocholate [cytosol] | several | - | (Slco1a1 or Slco1a4 or Slco1a5) and Slco1b2 | 11076394, 11076396, 14579113
transport of GSH and thyroxine (cytosol to extracellular) | GSH [cytosol] + HCO3- [cytosol] + thyroxine [extracellular] ⇌ GSH [extracellular] + HCO3- [extracellular] + thyroxine [cytosol] | several | - | (Slco1a1 or Slco1a4 or Slco1a5) and Slco1b2 | 11076394, 11076396, 14579113
transport of GSH and triiodothyronine (cytosol to extracellular) | GSH [cytosol] + HCO3- [cytosol] + triiodothyronine [extracellular] ⇌ GSH [extracellular] + HCO3- [extracellular] + triiodothyronine [cytosol] | several | - | (Slco1a1 or Slco1a4 or Slco1a5) and Slco1b2 | 11076394, 11076396, 14579113
transport of GSH and reverse triiodthyronine (cytosol to extracellular) | GSH [cytosol] + HCO3- [cytosol] + reverse triiodthyronine [extracellular] ⇌ GSH [extracellular] + HCO3- [extracellular] + reverse triiodthyronine [cytosol] | several | - | (Slco1a1 or Slco1a4 or Slco1a5) and Slco1b2 | 11076394, 11076396, 14579113
transport of GSH and prostaglandin E2 (cytosol to extracellular) | GSH [cytosol] + HCO3- [cytosol] + prostaglandin E2 [extracellular] ⇌ GSH [extracellular] + HCO3- [extracellular] + prostaglandin E2 [cytosol] | several | - | (Slco1a1 or Slco1a4 or Slco1a5) and Slco1b2 | 11076394, 11076396, 14579113
transport of GSH and leukotriene C4 (cytosol to extracellular) | GSH [cytosol] + HCO3- [cytosol] + leukotriene C4 [extracellular] ⇌ GSH [extracellular] + HCO3- [extracellular] + leukotriene C4 [cytosol] | several | - | Slco1b2 | 11076394, 11076396, 14579113
transport of bilirubin-bisglucuronoside and GSH (cytosol to extracellular) | bilirubin-bisglucuronoside [extracellular] + GSH [cytosol] + HCO3- [cytosol] ⇌ bilirubin-bisglucuronoside [cytosol] + GSH [extracellular] + HCO3- [extracellular] | several | - | Slco1b2 | 11076394, 11076396, 14579113
Glucuronidated Compound Transport | bilirubin-bisglucuronoside [cytosol] ⇌ bilirubin-bisglucuronoside [endoplasmic reticulum] | several | - | - | -
transport of bilirubin-bisglucuronoside (extracellular to endoplasmic reticulum) | ATP [endoplasmic reticulum] + bilirubin-bisglucuronoside [endoplasmic reticulum] + H2O [endoplasmic reticulum] → ADP [endoplasmic reticulum] + bilirubin-bisglucuronoside [extracellular] + H+ [endoplasmic reticulum] + Pi [endoplasmic reticulum] | several | - | Abcc2 or Abcc1 or Abcc3 | 16983557, 16847695
transport of bilirubin-bisglucuronoside (cytosol to extracellular) | bilirubin-bisglucuronoside [extracellular] + glutathionyl-leukotriene C4 [cytosol] + HCO3- [cytosol] ⇌ bilirubin-bisglucuronoside [cytosol] + glutathionyl-leukotriene C4 [extracellular] + HCO3- [extracellular] | several | - | Slco1b2 | 14579113, 11076396
transport of bilirubin-bisglucuronoside (cytosol to extracellular) | bilirubin-bisglucuronoside [extracellular] + HCO3- [cytosol] + S-glutathionyl-2-4-dinitrobenzene [cytosol] ⇌ bilirubin-bisglucuronoside [cytosol] + HCO3- [extracellular] + S-glutathionyl-2-4-dinitrobenzene [extracellular] | several | - | Slco1b2 | 14579113, 11076396
transport of bilirubin-bisglucuronoside (cytosol to extracellular) | bilirubin-bisglucuronoside [extracellular] + HCO3- [cytosol] + S-glutathionyl-ethacrynic acid [cytosol] ⇌ bilirubin-bisglucuronoside [cytosol] + HCO3- [extracellular] + S-glutathionyl-ethacrynic acid [extracellular] | several | - | Slco1b2 | 14579113, 11076396
transport of bilirubin-bisglucuronoside (cytosol to extracellular) | bilirubin-bisglucuronoside [cytosol] ⇌ bilirubin-bisglucuronoside [extracellular] | several | - | Slc22a19 | 12883891, 12856180, 11023036, 1554704, 18021224, 4553030, 793184, 8725559, 8781017, 12739169
transport of bilirubin-bisglucuronoside (cytosol to extracellular) | bilirubin-bisglucuronoside [extracellular] + HCO3- [cytosol] → bilirubin-bisglucuronoside [cytosol] + HCO3- [extracellular] | several | - | Slco1b2 | -
transport of lithocholate (cytosol to extracellular) | HCO3- [cytosol] + lithocholate [extracellular] + S-glutathionyl-2-4-dinitrobenzene [cytosol] ⇌ HCO3- [extracellular] + lithocholate [cytosol] + S-glutathionyl-2-4-dinitrobenzene [extracellular] | several | - | (Slco1a1 or Slco1a4 or Slco1a5) and Slco1b2 | 11076394, 11076396, 14579113
transport of lithocholate (cytosol to extracellular) | HCO3- [cytosol] + lithocholate [extracellular] + S-glutathionyl-ethacrynic acid [cytosol] ⇌ HCO3- [extracellular] + lithocholate [cytosol] + S-glutathionyl-ethacrynic acid [extracellular] | several | - | (Slco1a1 or Slco1a4 or Slco1a5) and Slco1b2 | 11076394, 11076396, 14579113
transport of S-glutathionyl-2-4-dinitrobenzene (cytosol to extracellular) | HCO3- [cytosol] + S-glutathionyl-2-4-dinitrobenzene [cytosol] + taurolithocholate [extracellular] ⇌ HCO3- [extracellular] + S-glutathionyl-2-4-dinitrobenzene [extracellular] + taurolithocholate [cytosol] | several | - | (Slco1a1 or Slco1a4 or Slco1a5) and Slco1b2 | 11076394, 11076396, 14579113
transport of S-glutathionyl-ethacrynic acid (cytosol to extracellular) | HCO3- [cytosol] + S-glutathionyl-ethacrynic acid [cytosol] + taurolithocholate [extracellular] ⇌ HCO3- [extracellular] + S-glutathionyl-ethacrynic acid [extracellular] + taurolithocholate [cytosol] | several | - | (Slco1a1 or Slco1a4 or Slco1a5) and Slco1b2 | 11076394, 11076396, 14579113
transport of glycolithocholate (cytosol to extracellular) | glycolithocholate [extracellular] + HCO3- [cytosol] + S-glutathionyl-2-4-dinitrobenzene [cytosol] ⇌ glycolithocholate [cytosol] + HCO3- [extracellular] + S-glutathionyl-2-4-dinitrobenzene [extracellular] | several | - | (Slco1a1 or Slco1a4 or Slco1a5) and Slco1b2 | 11076394, 11076396, 14579113
transport of glycolithocholate (cytosol to extracellular) | glycolithocholate [extracellular] + HCO3- [cytosol] + S-glutathionyl-ethacrynic acid [cytosol] ⇌ glycolithocholate [cytosol] + HCO3- [extracellular] + S-glutathionyl-ethacrynic acid [extracellular] | several | - | (Slco1a1 or Slco1a4 or Slco1a5) and Slco1b2 | 11076394, 11076396, 14579113
transport of S-glutathionyl-2-4-dinitrobenzene (cytosol to extracellular) | HCO3- [cytosol] + S-glutathionyl-2-4-dinitrobenzene [cytosol] + ursodeoxycholate [extracellular] ⇌ HCO3- [extracellular] + S-glutathionyl-2-4-dinitrobenzene [extracellular] + ursodeoxycholate [cytosol] | several | - | (Slco1a1 or Slco1a4 or Slco1a5) and Slco1b2 | 11076394, 11076396, 14579113
transport of S-glutathionyl-ethacrynic acid (cytosol to extracellular) | HCO3- [cytosol] + S-glutathionyl-ethacrynic acid [cytosol] + ursodeoxycholate [extracellular] ⇌ HCO3- [extracellular] + S-glutathionyl-ethacrynic acid [extracellular] + ursodeoxycholate [cytosol] | several | - | (Slco1a1 or Slco1a4 or Slco1a5) and Slco1b2 | 11076394, 11076396, 14579113
transport of S-glutathionyl-2-4-dinitrobenzene (cytosol to extracellular) | HCO3- [cytosol] + S-glutathionyl-2-4-dinitrobenzene [cytosol] + tauroursodeoxycholate [extracellular] ⇌ HCO3- [extracellular] + S-glutathionyl-2-4-dinitrobenzene [extracellular] + tauroursodeoxycholate [cytosol] | several | - | (Slco1a1 or Slco1a4 or Slco1a5) and Slco1b2 | 11076394, 11076396, 14579113
transport of S-glutathionyl-ethacrynic acid (cytosol to extracellular) | HCO3- [cytosol] + S-glutathionyl-ethacrynic acid [cytosol] + tauroursodeoxycholate [extracellular] ⇌ HCO3- [extracellular] + S-glutathionyl-ethacrynic acid [extracellular] + tauroursodeoxycholate [cytosol] | several | - | (Slco1a1 or Slco1a4 or Slco1a5) and Slco1b2 | 11076394, 11076396, 14579113
transport of S-glutathionyl-2-4-dinitrobenzene (cytosol to extracellular) | HCO3- [cytosol] + S-glutathionyl-2-4-dinitrobenzene [cytosol] + sulfoglycolithocholate [extracellular] ⇌ HCO3- [extracellular] + S-glutathionyl-2-4-dinitrobenzene [extracellular] + sulfoglycolithocholate [cytosol] | several | - | (Slco1a1 or Slco1a4 or Slco1a5) and Slco1b2 | 11076394, 11076396, 14579113